A KEGG organism pathway
Organism: Microlunatus phosphovorus (Prokaryotes > Bacteria > Actinomycetota > Microlunatus)
Genes are placed on KEGG's reference pathway by orthology. The organism may not use every step.

Reactions:
* Dolichyl phosphate D-mannose + [Protein]-L-serine => (Man)1 (Ser/Thr)1. Dolichyl phosphate D-mannose + [Protein]-L-serine <=> Dolichyl phosphate + G13027 (R07620, EC 2.4.1.109). Catalysed by dolichyl-phosphate-mannose-protein mannosyltransferase: MLP_45140.

The pathway described above: Mannose type O-glycan biosynthesis - Microlunatus phosphovorus
KEGG pathway mph00515
Class: Metabolism > Glycan biosynthesis and metabolism
